# Secondary metabolism > phenolics

Organism: Eucalyptus grandis
Source: MapMan bin assignment (PLAZA 5.0)

Secondary metabolism > phenolics > p-coumaroyl-CoA biosynthesis (21):
Eucgr.J01808, Eucgr.J01812, LOC104421642, LOC104421783, LOC104422307, LOC104422338, LOC104423131, LOC104423132, LOC104423133, LOC104424183, LOC104424278, LOC104433784, LOC104436666, LOC104437368, LOC104438154, LOC104454225, LOC104454226, LOC104454227, LOC104454228, LOC104454229, LOC104454954

Secondary metabolism > phenolics > flavonoid biosynthesis (96):
- Eucgr.C01022
- Eucgr.C01063
- Eucgr.D00700
- Eucgr.E02976
- Eucgr.G02439
- Eucgr.G02440
- Eucgr.H00087
- Eucgr.I00446
- Eucgr.I00497
- Eucgr.I01125
- Eucgr.I02607
- Eucgr.K00447
- Eucgr.K01974
- Eucgr.L00688
- Eucgr.L00689
- Eucgr.L01977
- Eucgr.L02520
- Eucgr.L02670
- LOC104414173 (F-box/kelch-repeat protein At1g23390)
- LOC104414362 (chalcone synthase 1)
- LOC104414867 (2-hydroxyisoflavanone dehydratase)
- LOC104414868 (2-hydroxyisoflavanone dehydratase)
- LOC104415137 (chalcone synthase)
- LOC104417032 (F-box/kelch-repeat protein At1g23390)
- LOC104418249 (scopoletin glucosyltransferase)
- LOC104418250 (scopoletin glucosyltransferase)
- LOC104418277 (scopoletin glucosyltransferase)
- LOC104418278 (scopoletin glucosyltransferase)
- LOC104418279 (scopoletin glucosyltransferase)
- LOC104418294 (scopoletin glucosyltransferase)
- LOC104418295 (scopoletin glucosyltransferase)
- LOC104418296 (scopoletin glucosyltransferase)
- LOC104418698 (scopoletin glucosyltransferase)
- LOC104418699 (scopoletin glucosyltransferase)
- LOC104418701 (scopoletin glucosyltransferase)
- LOC104418704 (scopoletin glucosyltransferase)
- LOC104419089 (chalcone synthase 3)
- LOC104420423 (flavonoid 3'-monooxygenase)
- LOC104420432 (flavonoid 3'-monooxygenase)
- LOC104420450 (flavonoid 3'-monooxygenase)
- LOC104421103 (flavonol 3-O-glucosyltransferase UGT89B1)
- LOC104421113 (flavonol 3-O-glucosyltransferase UGT89B1)
- LOC104421458 (flavonoid 3',5'-hydroxylase 2)
- LOC104421835 (chalcone--flavonone isomerase)
- LOC104422756 (naringenin,2-oxoglutarate 3-dioxygenase)
- LOC104423565 (chalcone--flavonone isomerase)
- LOC104424566 (protein DOWNY MILDEW RESISTANCE 6)
- LOC104425051 (3-hydroxyisobutyryl-CoA hydrolase-like protein 5)
- LOC104426102 (leucoanthocyanidin reductase)
- LOC104426103 (leucoanthocyanidin reductase)
- LOC104426874 (3-ketoacyl CoA thiolase 1, peroxisomal)
- LOC104426916 (protein DOWNY MILDEW RESISTANCE 6)
- LOC104427018 (protein DOWNY MILDEW RESISTANCE 6)
- LOC104427041 (2-alkenal reductase (NADP(+)-dependent))
- LOC104427578 (chalcone synthase 6-4)
- LOC104428733 (polyphenol oxidase, chloroplastic)
- LOC104428803 (flavonol synthase/flavanone 3-hydroxylase)
- LOC104431038 (anthocyanidin 3-O-glucosyltransferase 7-like)
- LOC104432776 (cytochrome P450 93B16)
- LOC104433307 (leucoanthocyanidin reductase)
- LOC104433881 (flavonoid 3',5'-hydroxylase 2)
- LOC104433887 (flavonoid 3',5'-hydroxylase 2)
- LOC104434377 (flavonol 3-O-glucosyltransferase UGT89B1)
- LOC104434378 (flavonol 3-O-glucosyltransferase UGT89B1)
- LOC104437131 (scopoletin glucosyltransferase)
- LOC104438756 (flavonoid 3-O-glucosyltransferase)
- LOC104439010 (anthocyanidin 3-O-galactosyltransferase F3GT1)
- LOC104439011 (anthocyanidin 3-O-glucosyltransferase 7)
- LOC104439060 (anthocyanidin 3-O-glucosyltransferase 7)
- LOC104439063 (anthocyanidin 3-O-glucosyltransferase 7)
- LOC104439078 (anthocyanidin 3-O-glucosyltransferase 7-like)
- LOC104441046 (polyphenol oxidase, chloroplastic)
- LOC104441057 (anthocyanidin reductase ((2S)-flavan-3-ol-forming))
- LOC104441153 (anthocyanidin reductase ((2S)-flavan-3-ol-forming))
- LOC104441583 (chalcone synthase)
- LOC104441585 (chalcone synthase)
- LOC104441822 (anthocyanin synthase)
- LOC104442670 (anthocyanidin 3-O-glucosyltransferase 7)
- LOC104444489 (flavonol synthase 1)
- LOC104444831 (anthocyanidin 3-O-glucosyltransferase 7)
- LOC104445126 (scopoletin glucosyltransferase)
- LOC104445127 (scopoletin glucosyltransferase)
- LOC104445141 (anthocyanidin 3-O-glucosyltransferase 7)
- LOC104445584 (cytochrome P450 93A3)
- LOC104447018 (anthocyanidin 3-O-glucosyltransferase 7)
- LOC104448070 (acetyl-CoA carboxylase 1)
- LOC104448776 (dihydroflavonol 4-reductase)
- LOC104450361 (anthocyanidin 3-O-glucosyltransferase UFGT)
- LOC104450481 (flavonol synthase/flavanone 3-hydroxylase)
- LOC104450482 (flavonol synthase/flavanone 3-hydroxylase)
- LOC104450528 (chalcone--flavonone isomerase)
- LOC104451762 (anthocyanidin 3-O-galactosyltransferase F3GT1)
- LOC104451782 (anthocyanidin 3-O-glucosyltransferase 7)
- LOC104453185 (scopoletin glucosyltransferase)
- LOC104453892 (scopoletin glucosyltransferase)
- LOC104456056 (3-ketoacyl-CoA thiolase 2, peroxisomal)

Secondary metabolism > phenolics > coumarin biosynthesis (2):
LOC104440940, Eucgr.D00546

Identifier: 9.2
Parent bin: Secondary metabolism
Child terms with annotated genes: Secondary metabolism > phenolics > p-coumaroyl-CoA biosynthesis (21); Secondary metabolism > phenolics > flavonoid biosynthesis (96); Secondary metabolism > phenolics > coumarin biosynthesis (2)
